Methylamine degradation in Massilia oculi

Class: One-carbon metabolism. Proteins placed by automatic annotation (unreviewed entries).

Other members. Genes: DIR46_13990 (A0A2S2DJ81)
